MapMan bin: Photosynthesis > photophosphorylation > chlororespiration > NADH dehydrogenase-like (NDH) complex > subcomplex A > component NdhH
Species: Brassica napus
Database: MapMan bin assignment (PLAZA 5.0)
Identifier: 1.1.8.1.2.1
Parent bin: Photosynthesis > photophosphorylation > chlororespiration > NADH dehydrogenase-like (NDH) complex > subcomplex A

Genes assigned to this bin (3):
- C09p40300
- C05p53840
- C07p33470
